Erythritol degradation in Azorhizobium caulinodans ORS 571

Class: Carbohydrate metabolism. Proteins placed by automatic annotation (unreviewed entries).

Member: L-erythrulose-1-phosphate isomerase (EC 5.3.1.33). Genes: tpiA (AZC_2210, A8I850)
  L-erythrulose 1-phosphate = D-erythrulose 4-phosphate [RHEA:49588]
